EMBL GEMs Haloactinobacterium album DSM 21368: Amino acids and related molecules
Organism: Haloactinobacterium album DSM 21368
7 reactions and 6 genes.
The model file names no subsystems; reactions are grouped by the subsystem or pathway that their identifiers have in BiGG, VMH, KEGG or MetaCyc, so a group may be only a fragment of its pathway.

1. Acetylornithine deacetylase (ACODA_1), EC 3.5.1.14, 3.5.1.16
   N2-Acetyl-L-ornithine + H2O -> Acetate + L Ornithine  (cytosol)
   Genes: WP_089772527.1

2. Ornithine transaminase (ORNTA_1), EC 2.6.1.13
   2-Oxoglutarate + L Ornithine -> L-Glutamate + L-Glutamate 5-semialdehyde  (cytosol)
   Genes: WP_089774556.1

3. Dihydroxy acid dehydratase  2 3 dihydroxy 3 methylpentanoate (DHAD3)
   (R)-2,3-Dihydroxy-3-methylpentanoate -> H2O + R 2 Oxo 3 methylpentanoate  (cytosol)
   Genes: WP_089771551.1

4. Isoleucine dehydrogenase (ILEDHr), EC 1.4.1.20, 1.4.1.9
   H2O + L-Isoleucine + Nicotinamide adenine dinucleotide <-> H+ + Nicotinamide adenine dinucleotide - reduced + Ammonium + R 2 Oxo 3 methylpentanoate  (cytosol)

5. Gamma glutamyltransferase (GGTAe2), EC 3.4.19, 3.4.19.13
   Reduced glutathione + H2O <-> Cys-Gly + L-Glutamate  (extracellular space)
   Genes: WP_089773925.1

6. Imidazolonepropionase (IZPN_1), EC 3.5.2, 3.5.2.7
   H2O + 4-Imidazolone-5-propanoate -> N-Formimidoyl-L-glutamate  (cytosol)
   Genes: WP_089772007.1

7. Formimidoylglutamase (FGLU_1), EC 3.5.3.8
   H2O + N-Formimidoyl-L-glutamate -> L-Glutamate + Formamide  (cytosol)
   Genes: WP_089772006.1